Organism: Rattus norvegicus
Source: TargetScanHuman 8.0
Method: default predictions from seed matches in 3' UTRs; a lower score predicts stronger repression; sites lie in this species' sequence aligned to the human 3' UTR, and genes are matched by the human symbol

Cumulative weighted context++ score -0.4 or lower (14):
Bcl6, Capzb, Csnk1d, Klhl3, Lhx6, Lif, Lin54, Mbnl1, Nfib, Ppp1r27, Rtcb, Samd12, USP6, Xkrx

Score from -0.4 to -0.2 (35):
- Ankrd52 (ankyrin repeat domain 52)
- Ankrd65 (ankyrin repeat domain 65)
- Arap3 (ArfGAP with RhoGAP domain, ankyrin repeat and PH domain 3)
- Arhgap26 (Rho GTPase activating protein 26)
- Arhgef40 (Rho guanine nucleotide exchange factor 40)
- Cadm3 (cell adhesion molecule 3)
- Cyb561d1 (cytochrome b561 family, member D1)
- Fam131a (family with sequence similarity 131, member A)
- Fgf7 (fibroblast growth factor 7)
- Gpr4 (G protein-coupled receptor 4)
- Hnrnpa1 (heterogeneous nuclear ribonucleoprotein A1)
- Hoxa7 (homeobox A7)
- Kcmf1 (potassium channel modulatory factor 1)
- Kcna3 (potassium voltage-gated channel subfamily A member 3)
- KIAA1522
- Lrp6 (LDL receptor related protein 6)
- Man1c1 (mannosidase, alpha, class 1C, member 1)
- Nek9 (NIMA-related kinase 9)
- Nfam1 (NFAT activating protein with ITAM motif 1)
- Nmt1 (N-myristoyltransferase 1)
- Oser1 (oxidative stress responsive serine-rich 1)
- Pafah2 (platelet-activating factor acetylhydrolase 2)
- Polh (DNA polymerase eta)
- Ppp1r16b (protein phosphatase 1, regulatory subunit 16B)
- Rbm39 (RNA binding motif protein 39)
- Rbmx (RNA binding motif protein, X-linked)
- Rims2 (regulating synaptic membrane exocytosis 2)
- Scml4 (Scm polycomb group protein like 4)
- Selenok (selenoprotein K)
- Sf1 (splicing factor 1)
- Smad3 (SMAD family member 3)
- Szrd1 (SUZ RNA binding domain containing 1)
- Tmem170b (transmembrane protein 170B)
- Uck2 (uridine-cytidine kinase 2)
- Zfc3h1 (zinc finger, C3H1-type containing)

Score weaker than -0.2, or not scored (65):
- Prickle2 (prickle planar cell polarity protein 2)
- Klf7 (KLF transcription factor 7)
- Nacc2 (NACC family member 2)
- Ikzf3 (IKAROS family zinc finger 3)
- Zbtb16 (zinc finger and BTB domain containing 16)
- Zfp609 (zinc finger protein 609)
- Mex3c (mex-3 RNA binding family member C)
- Ubd (ubiquitin like modifier D)
- Cacna1i (calcium voltage-gated channel subunit alpha1 I)
- Ptchd1 (patched domain containing 1)
- AC007040.11
- C4orf29
- Caln1 (calneuron 1)
- Ca7 (carbonic anhydrase 7)
- Marcks (myristoylated alanine rich protein kinase C substrate)
- Grin1 (glutamate ionotropic receptor NMDA type subunit 1)
- Tp53inp2 (tumor protein p53 inducible nuclear protein 2)
- Acvr2b (activin A receptor type 2B)
- Purg (purine-rich element binding protein G)
- Kif1b (kinesin family member 1B)
- Hk1 (hexokinase 1)
- Rnf19b (ring finger protein 19B)
- Prmt7 (protein arginine methyltransferase 7)
- Srsf10 (serine and arginine rich splicing factor 10)
- Bnc2 (basonuclin zinc finger protein 2)
- Kpna4 (karyopherin subunit alpha 4)
- Sox12 (SRY-box transcription factor 12)
- Nlgn2 (neuroligin 2)
- Nalf2 (NALCN channel auxiliary factor 2)
- Nodal (nodal growth differentiation factor)
- Zfp423 (zinc finger protein 423)
- Hrk (harakiri, BCL2 interacting protein)
- Ppp1r9b (protein phosphatase 1, regulatory subunit 9B)
- Kmt2d (lysine methyltransferase 2D)
- Senp5 (SUMO specific peptidase 5)
- Hoxd9 (homeo box D9)
- Kcnc3 (potassium voltage-gated channel subfamily C member 3)
- Relt (RELT, TNF receptor)
- C9orf114
- Lrrc4c (leucine rich repeat containing 4C)
- Rgp1 (RGP1 partner of RAB6A GEF complex)
- Rnaseh2c (ribonuclease H2, subunit C)
- Ece2 (endothelin-converting enzyme 2)
- Ago2 (argonaute RISC catalytic component 2)
- Ext2 (exostosin glycosyltransferase 2)
- Igf2bp1 (insulin-like growth factor 2 mRNA binding protein 1)
- Ajap1 (adherens junctions associated protein 1)
- Prrc2b (proline-rich coiled-coil 2B)
- Pou2f1 (POU class 2 homeobox 1)
- Kif5c (kinesin family member 5C)
- Chdh (choline dehydrogenase)
- Srd5a3 (steroid 5 alpha-reductase 3)
- Cnot2 (CCR4-NOT transcription complex, subunit 2)
- Wnt10b (Wnt family member 10B)
- Ccnl1 (cyclin L1)
- Surf4 (surfeit 4)
- Cited2 (Cbp/p300 interacting transactivator with ED-rich tail 2)
- Slc2a4rg (SLC2A4 regulator)
- RP1-170O19.20
- Ark2c (arkadia (RNF111) C-terminal like ring finger ubiquitin ligase 2C)
- Ppil6 (peptidylprolyl isomerase like 6)
- Creb1 (cAMP responsive element binding protein 1)
- Nrg2 (neuregulin 2)
- Myo5a (myosin VA)
- Lmbrd2 (LMBR1 domain containing 2)

microRNA family: miR-346 (seed GUCUGCC)
Members: rno-miR-346 UGUCUGCCUGAGUGCCUGCCUCU
